Organism: Thermosipho melanesiensis BI429. Proteins placed by automatic annotation (unreviewed entries).

Sub-pathway: N(1)-(5-phospho-D-ribosyl)glycinamide from 5-phospho-alpha-D-ribose 1-diphosphate
Step 1 of 2: amidophosphoribosyltransferase (EC 2.4.2.14). Genes: purF (Tmel_0389, A6LK07)
  5-phospho-beta-D-ribosylamine + L-glutamate + diphosphate = 5-phospho-alpha-D-ribose 1-diphosphate + L-glutamine + H2O [RHEA:14905]

Sub-pathway: N(2)-formyl-N(1)-(5-phospho-D-ribosyl)glycinamide from N(1)-(5-phospho-D-ribosyl)glycinamide (10-formyl THF route)
Step 1 of 1: phosphoribosylglycinamide formyltransferase 1 (EC 2.1.2.2). Genes: purN (Tmel_0388, A6LK06)
  N(1)-(5-phospho-beta-D-ribosyl)glycinamide + (6R)-10-formyltetrahydrofolate = N(2)-formyl-N(1)-(5-phospho-beta-D-ribosyl)glycinamide + (6S)-5,6,7,8-tetrahydrofolate + H(+) [RHEA:15053]

Sub-pathway: 5-amino-1-(5-phospho-D-ribosyl)imidazole from N(2)-formyl-N(1)-(5-phospho-D-ribosyl)glycinamide
Step 1 of 2: phosphoribosylformylglycinamidine synthase (EC 6.3.5.3). Genes: purS (Tmel_1234, A6LMD6), purL (Tmel_1236, A6LMD8)
  N(2)-formyl-N(1)-(5-phospho-beta-D-ribosyl)glycinamide + L-glutamine + ATP + H2O = 2-formamido-N(1)-(5-O-phospho-beta-D-ribosyl)acetamidine + L-glutamate + ADP + phosphate + H(+) [RHEA:17129]
Step 1 of 2: phosphoribosylformylglycinamidine synthase (EC 6.3.5.3); glutaminase (EC 3.5.1.2). Genes: purQ (Tmel_1235, A6LMD7)
  N(2)-formyl-N(1)-(5-phospho-beta-D-ribosyl)glycinamide + L-glutamine + ATP + H2O = 2-formamido-N(1)-(5-O-phospho-beta-D-ribosyl)acetamidine + L-glutamate + ADP + phosphate + H(+) [RHEA:17129]
  L-glutamine + H2O = L-glutamate + NH4(+) [RHEA:15889]
Step 2 of 2: phosphoribosylformylglycinamidine cyclo-ligase (EC 6.3.3.1). Genes: Tmel_0385 (A6LK03)
  2-formamido-N(1)-(5-O-phospho-beta-D-ribosyl)acetamidine + ATP = 5-amino-1-(5-phospho-beta-D-ribosyl)imidazole + ADP + phosphate + H(+) [RHEA:23032]

Sub-pathway: 5-amino-1-(5-phospho-D-ribosyl)imidazole-4-carboxylate from 5-amino-1-(5-phospho-D-ribosyl)imidazole (N5-CAIR route)
Step 2 of 2: 5-(carboxyamino)imidazole ribonucleotide mutase (EC 5.4.99.18). Genes: purE (Tmel_1232, A6LMD4)
  5-carboxyamino-1-(5-phospho-D-ribosyl)imidazole + H(+) = 5-amino-1-(5-phospho-D-ribosyl)imidazole-4-carboxylate [RHEA:13193]

Sub-pathway: 5-amino-1-(5-phospho-D-ribosyl)imidazole-4-carboxamide from 5-amino-1-(5-phospho-D-ribosyl)imidazole-4-carboxylate
Step 1 of 2: phosphoribosylaminoimidazolesuccinocarboxamide synthase (EC 6.3.2.6). Genes: purC (Tmel_1233, A6LMD5)
  5-amino-1-(5-phospho-D-ribosyl)imidazole-4-carboxylate + L-aspartate + ATP = (2S)-2-[5-amino-1-(5-phospho-beta-D-ribosyl)imidazole-4-carboxamido]succinate + ADP + phosphate + 2 H(+) [RHEA:22628]
Step 2 of 2: adenylosuccinate lyase (EC 4.3.2.2). Genes: Tmel_1243 (A6LME5)
  (2S)-2-[5-amino-1-(5-phospho-beta-D-ribosyl)imidazole-4-carboxamido]succinate = 5-amino-1-(5-phospho-beta-D-ribosyl)imidazole-4-carboxamide + fumarate [RHEA:23920]
  N(6)-(1,2-dicarboxyethyl)-AMP = fumarate + AMP [RHEA:16853]

Not placed at a step:
Other members. Genes: Tmel_0386 (A6LK04)

Pathway: IMP biosynthesis via de novo pathway (purine metabolism) in Thermosipho melanesiensis BI429.
